Organism: Brassica oleracea
Source: MapMan bin assignment (PLAZA 5.0)

Genes assigned to this bin (2):
- BolC4t25370H
- BolC4t25361H

MapMan bin: RNA biosynthesis > RNA polymerase II-dependent transcription > transcription co-activation > SAGA complex > HAT histone acetyltransferase module > component GCN5/ADA4
Identifier: 15.3.4.3.1.1
Parent bin: RNA biosynthesis > RNA polymerase II-dependent transcription > transcription co-activation > SAGA complex > HAT histone acetyltransferase module
